A KEGG organism pathway
Organism: Staphylococcus cohnii (Prokaryotes > Bacteria > Bacilli > Staphylococcus)
Genes are placed on KEGG's reference pathway by orthology. The organism may not use every step.
Only part of this genome's gene assignments is listed here.

## Reaction sequence 1 (genes listed for only part of it)
(1) GTP => Formamidopyrimidine nucleoside triphosphate. GTP + H2O <=> Formamidopyrimidine nucleoside triphosphate (R00428, EC 3.5.4.16). Catalysed by GTP cyclohydrolase IB: BZ166_02700.
(2) Formamidopyrimidine nucleoside triphosphate => 2,5-Diaminopyrimidine nucleoside triphosphate. Formamidopyrimidine nucleoside triphosphate + H2O <=> 2,5-Diaminopyrimidine nucleoside triphosphate + Formate (R05046, EC 3.5.4.16). Catalysed by GTP cyclohydrolase IB: BZ166_02700.
(3) 2,5-Diaminopyrimidine nucleoside triphosphate <=> 2,5-Diamino-6-(5'-triphosphoryl-3',4'-trihydroxy-2'-oxopentyl)-amino-4-oxopyrimidine (R05048, EC 3.5.4.16). Catalysed by GTP cyclohydrolase IB: BZ166_02700.
(4) 2,5-Diamino-6-(5'-triphosphoryl-3',4'-trihydroxy-2'-oxopentyl)-amino-4-oxopyrimidine => 7,8-Dihydroneopterin 3'-triphosphate. 7,8-Dihydroneopterin 3'-triphosphate + H2O <=> 2,5-Diamino-6-(5'-triphosphoryl-3',4'-trihydroxy-2'-oxopentyl)-amino-4-oxopyrimidine (R04639, EC 3.5.4.16). Catalysed by GTP cyclohydrolase IB: BZ166_02700.
(5) 7,8-Dihydroneopterin 3'-triphosphate => 6-Carboxy-5,6,7,8-tetrahydropterin. Reaction R09959.
(6) 6-Carboxy-5,6,7,8-tetrahydropterin => 7-Carboxy-7-carbaguanine. Reaction R10002.
(7) 7-Carboxy-7-carbaguanine => 7-Cyano-7-carbaguanine. Reaction R09978.
(8) 7-Cyano-7-carbaguanine => 7-Aminomethyl-7-carbaguanine. Reaction R07605.

## Further reactions
  6-(Hydroxymethyl)-7,8-dihydropterin => 6-Hydroxymethyl-7,8-dihydropterin diphosphate. ATP + 6-(Hydroxymethyl)-7,8-dihydropterin <=> AMP + 6-Hydroxymethyl-7,8-dihydropterin diphosphate (R03503, EC 2.7.6.3). Catalysed by 2-amino-4-hydroxy-6-hydroxymethyldihydropteridine diphosphokinase: BZ166_03215.
  Dihydropteroate => Dihydrofolate. ATP + Dihydropteroate + L-Glutamate <=> ADP + Orthophosphate + Dihydrofolate (R02237, EC 6.3.2.12, 6.3.2.17). Catalysed by dihydrofolate synthase / folylpolyglutamate synthase: BZ166_10080.
  Molybdopterin => Adenylated molybdopterin. ATP + Molybdopterin <=> Diphosphate + Adenylated molybdopterin (R09726, EC 2.7.7.75). Catalysed by molybdopterin adenylyltransferase: BZ166_07620.
  Tetrahydrofolate <=> THF-L-glutamate. ATP + Tetrahydrofolate + L-Glutamate <=> ADP + Orthophosphate + THF-L-glutamate (R00942, EC 6.3.2.17). Catalysed by dihydrofolate synthase / folylpolyglutamate synthase: BZ166_10080.
  THF-polyglutamate <=> THF-polyglutamate. ATP + THF-polyglutamate(n) + L-Glutamate <=> ADP + Orthophosphate + THF-polyglutamate(n+1) (R04241, EC 6.3.2.17). Catalysed by dihydrofolate synthase / folylpolyglutamate synthase: BZ166_10080.

Name of this pathway: Folate biosynthesis - Staphylococcus cohnii
KEGG pathway scoh00790
Class: Metabolism > Metabolism of cofactors and vitamins

## Modules complete in this genome
  PreQ1 biosynthesis, GTP => 7-Aminomethyl-7-deazaguanine (M00988)
